EMBL GEMs Acetobacterium bakii DSM 8239: Cofactor and Prosthetic Group Biosynthesis
Organism: Acetobacterium bakii DSM 8239
113 reactions and 102 genes.
The model file names no subsystems; reactions are grouped by the subsystem or pathway that their identifiers have in BiGG, VMH, KEGG or MetaCyc, so a group may be only a fragment of its pathway.

1. 4-amino-4-deoxychorismate synthase (ADCS), EC 2.6.1.85
   Chorismate + L-Glutamine -> 4-amino-4-deoxychorismate + L-Glutamate  (cytosol)
   Genes: WP_050740117.1 and WP_050740118.1

2. 4-aminobenzoate synthase (ADCL), EC 4.1.3.38
   4-amino-4-deoxychorismate -> 4-Aminobenzoate + H+ + Pyruvate  (cytosol)
   Genes: WP_050738740.1 or WP_083439485.1

3. 1-deoxy-D-xylulose 5-phosphate synthase (DXPS), EC 2.2.1.7
   Glyceraldehyde 3-phosphate + H+ + Pyruvate -> CO2 + 1-deoxy-D-xylulose 5-phosphate  (cytosol)
   Genes: WP_083439349.1

4. 1-deoxy-D-xylulose reductoisomerase (DXPRIi), EC 1.1.1.267
   1-deoxy-D-xylulose 5-phosphate + H+ + NADPH -> 2-C-methyl-D-erythritol 4-phosphate + NADP+  (cytosol)
   Genes: WP_050739494.1

5. 2-C-methyl-D-erythritol 4-phosphate cytidylyltransferase (MEPCT), EC 2.7.7.60
   2-C-methyl-D-erythritol 4-phosphate + CTP + H+ -> 4-(cytidine 5'-diphospho)-2-C-methyl-D-erythritol + Diphosphate  (cytosol)
   Genes: WP_050738679.1

6. 4-(cytidine 5'-diphospho)-2-C-methyl-D-erythritol kinase (CDPMEK), EC 2.7.1.148
   4-(cytidine 5'-diphospho)-2-C-methyl-D-erythritol + ATP -> 2-phospho-4-(cytidine 5'-diphospho)-2-C-methyl-D-erythritol + ADP + H+  (cytosol)
   Genes: WP_050738956.1

7. 2-C-methyl-D-erythritol 2,4-cyclodiphosphate synthase (MECDPS), EC 4.6.1.12
   2-phospho-4-(cytidine 5'-diphospho)-2-C-methyl-D-erythritol -> 2-C-methyl-D-erythritol 2,4-cyclodiphosphate + CMP  (cytosol)
   Genes: WP_050741896.1

8. 2C-methyl-D-erythritol 2,4 cyclodiphosphate dehydratase (MECDPDH2)
   2-C-methyl-D-erythritol 2,4-cyclodiphosphate + NADH -> 1-hydroxy-2-methyl-2-(E)-butenyl 4-diphosphate + H2O + NAD+  (cytosol)
   Genes: WP_050739464.1 or WP_050739481.1

9. 1-hydroxy-2-methyl-2-(E)-butenyl 4-diphosphate reductase (dmpp) (DMPPS), EC 1.17.1.2
   H+ + 1-hydroxy-2-methyl-2-(E)-butenyl 4-diphosphate + NADH -> Dimethylallyl diphosphate + H2O + NAD+  (cytosol)
   Genes: WP_050738727.1

10. Dimethylallyltranstransferase (DMATT), EC 2.5.1.1
   Dimethylallyl diphosphate + Isopentenyl diphosphate -> Geranyl diphosphate + Diphosphate  (cytosol)
   Genes: WP_050738321.1

11. Geranyltranstransferase (GRTT), EC 2.5.1.10
   Geranyl diphosphate + Isopentenyl diphosphate -> Farnesyl diphosphate + Diphosphate  (cytosol)
   Genes: WP_050738321.1 or WP_050738894.1

12. Octaprenyl pyrophosphate synthase (OCTDPS), EC 2.5.1.90
   Farnesyl diphosphate + 5 Isopentenyl diphosphate -> All-trans-Octaprenyl diphosphate + 5 Diphosphate  (cytosol)

13. 1,4-dihydroxy-2-naphthoate octaprenyltransferase (DHNAOT)
   1,4-Dihydroxy-2-naphthoate + All-trans-Octaprenyl diphosphate -> 2-Demethylmenaquinone 8 + CO2 + H+ + Diphosphate  (cytosol)
   Genes: WP_083439352.1

14. Undecaprenyl diphosphate synthase (UDCPDPS), EC 2.5.1, 2.5.1.31, 2.5.1.
   Farnesyl diphosphate + 8 Isopentenyl diphosphate -> 8 Diphosphate + Undecaprenyl diphosphate  (cytosol)
   Genes: WP_083439444.1

15. 1-hydroxy-2-methyl-2-(E)-butenyl 4-diphosphate reductase (ipdp) (IPDPS), EC 1.17.1.2
   H+ + 1-hydroxy-2-methyl-2-(E)-butenyl 4-diphosphate + NADH -> H2O + Isopentenyl diphosphate + NAD+  (cytosol)
   Genes: WP_050738727.1

16. Pyridoxine 5'-phosphate synthase (PDX5PS)
   1-deoxy-D-xylulose 5-phosphate + NAD+ + O-Phospho-4-hydroxy-L-threonine -> CO2 + H+ + 2 H2O + NADH + Pyridoxine 5'-phosphate + Phosphate  (cytosol)
   Genes: WP_050739104.1

17. Pyridoxine 5'-phosphate oxidase (PDX5POi), EC 1.4.3.5
   O2 + Pyridoxine 5'-phosphate -> Hydrogen peroxide + Pyridoxal 5'-phosphate  (cytosol)
   Genes: WP_083439615.1

18. Alanine transaminase (ALATA_L2)
   L-Alanine + Pyridoxal 5'-phosphate -> Pyridoxamine 5'-phosphate + Pyruvate  (cytosol)

19. Hypothetical enyme (HYPOE), EC 3.1.3.74
   H2O + Pyridoxamine 5'-phosphate -> Phosphate + Pyridoxamine  (cytosol)
   Genes: WP_050739301.1

20. Pyridoxamine kinase (PYDAMK), EC 2.7.1.35
   ATP + Pyridoxamine -> ADP + H+ + Pyridoxamine 5'-phosphate  (cytosol)
   Genes: WP_050739995.1

21. Pyridoxamine 5'-phosphate oxidase (PYAM5PO), EC 1.4.3.5
   H2O + O2 + Pyridoxamine 5'-phosphate -> Hydrogen peroxide + Ammonium + Pyridoxal 5'-phosphate  (cytosol)
   Genes: WP_083439615.1

22. Pyridoxal 5-phosphate phosphatase (PYDXPP), EC 3.1.3.74
   H2O + Pyridoxal 5'-phosphate -> Phosphate + Pyridoxal  (cytosol)
   Genes: WP_050739301.1 or WP_050739444.1 or WP_050739459.1

23. Pyridoxal kinase (PYDXK), EC 2.7.1.35
   ATP + Pyridoxal -> ADP + H+ + Pyridoxal 5'-phosphate  (cytosol)
   Genes: WP_050739995.1

24. Pyridoxine 5-phosphate phosphatase (PDXPP), EC 3.1.3.74
   H2O + Pyridoxine 5'-phosphate -> Phosphate + Pyridoxine  (cytosol)
   Genes: WP_050739301.1 or WP_050739444.1 or WP_050739459.1

25. Pyridoxine kinase (PYDXNK), EC 2.7.1.35
   ATP + Pyridoxine -> ADP + H+ + Pyridoxine 5'-phosphate  (cytosol)
   Genes: WP_050739995.1

26. Thiazole phosphate synthesis (THZPSN)
   ATP + L-Cysteine + 1-deoxy-D-xylulose 5-phosphate + L-Tyrosine -> 4-Methyl-5-(2-phosphoethyl)-thiazole + L-Alanine + AMP + CO2 + H+ + H2O + Diphosphate + 4-Hydroxy-benzyl alcohol  (cytosol)
   Genes: WP_050739017.1 or (WP_050739989.1 and WP_050741876.1)

27. Thiamine-phosphate diphosphorylase (TMPPP), EC 2.5.1.3
   2-Methyl-4-amino-5-hydroxymethylpyrimidine diphosphate + 4-Methyl-5-(2-phosphoethyl)-thiazole + H+ -> Diphosphate + Thiamin monophosphate  (cytosol)
   Genes: WP_050738558.1 or WP_050738560.1

28. Thiamine-phosphate kinase (TMPK), EC 2.7.4.16
   ATP + Thiamin monophosphate -> ADP + Thiamine diphosphate  (cytosol)

29. Acidphosphatase (THMDP), EC 3.1.3.2
   2 H2O + Thiamine diphosphate -> H+ + 2 Phosphate + Thiamin  (cytosol)

30. Thiamine kinase (TMK), EC 2.7.1.89
   ATP + Thiamin -> ADP + H+ + Thiamin monophosphate  (cytosol)
   Genes: WP_050739337.1

31. Dihydrofolate synthase (DHFS), EC 6.3.2.17
   ATP + Dihydropteroate + L-Glutamate -> ADP + 7,8-Dihydrofolate + H+ + Phosphate  (cytosol)
   Genes: WP_050738666.1 or WP_083439418.1

32. Dihydrofolate reductase (DHFR), EC 1.5.1.3
   7,8-Dihydrofolate + H+ + NADPH <-> NADP+ + 5,6,7,8-Tetrahydrofolate  (cytosol)
   Genes: WP_050740895.1

33. Glutamyl-tRNA synthetase (GLUTRS), EC 6.1.1.24
   ATP + L-Glutamate + TRNA (Glu) -> AMP + L-Glutamyl-tRNA(Glu) + Diphosphate  (cytosol)
   Genes: WP_050739923.1

34. Glutamyl-tRNA reductase (GLUTRR), EC 1.2.1.70
   L-Glutamyl-tRNA(Glu) + H+ + NADPH -> L-Glutamate 1-semialdehyde + NADP+ + TRNA (Glu)  (cytosol)
   Genes: WP_050740933.1

35. Glutamate-1-semialdehyde aminotransferase (G1SAT), EC 5.4.3.8
   L-Glutamate 1-semialdehyde <-> 5-Amino-4-oxopentanoate  (cytosol)
   Genes: WP_050739427.1 or WP_050740930.1

36. Porphobilinogen synthase (PPBNGS), EC 4.2.1.24
   2 5-Amino-4-oxopentanoate -> H+ + 2 H2O + Porphobilinogen  (cytosol)
   Genes: WP_050740931.1

37. Hydroxymethylbilane synthase (HMBS), EC 4.3.1.8
   H2O + 4 Porphobilinogen -> Hydroxymethylbilane + 4 Ammonium  (cytosol)

38. Uroporphyrinogen-III synthase (UPP3S), EC 4.2.1.75
   Hydroxymethylbilane -> H2O + Uroporphyrinogen III  (cytosol)
   Genes: WP_083439561.1

39. Uroporphyrinogen methyltransferase (UPP3MT), EC 2.1.1.107
   2 S-Adenosyl-L-methionine + Uroporphyrinogen III -> 2 S-Adenosyl-L-homocysteine + Dihydrosirohydrochlorin + H+  (cytosol)
   Genes: WP_050740932.1 or WP_083439561.1

40. Sirohydrochlorin dehydrogenase (NAD) (SHCHD2), EC 1.3.1.76
   Dihydrosirohydrochlorin + NAD+ -> H+ + NADH + Sirohydrochlorin  (cytosol)
   Genes: WP_050740932.1

41. Sirohydrochlorin ferrochelatase (SHCHF), EC 4.99.1.4
   Fe2+ + Sirohydrochlorin -> 3 H+ + Siroheme  (cytosol)
   Genes: WP_050740932.1

42. Uroporphyrinogen decarboxylase (uroporphyrinogen III) (UPPDC1), EC 4.1.1.37
   4 H+ + Uroporphyrinogen III -> 4 CO2 + Coproporphyrinogen III  (cytosol)

43. Coproporphyrinogen oxidase (O2 required) (CPPPGO), EC 1.3.3.3
   Coproporphyrinogen III + 2 H+ + O2 -> 2 CO2 + 2 H2O + Protoporphyrinogen IX  (cytosol)
   Genes: WP_050739931.1

44. Protoporphyrinogen oxidase (aerobic) (PPPGO), EC 1.3.3.4
   1.5 O2 + Protoporphyrinogen IX -> 3 H2O + Protoporphyrin  (cytosol)
   Genes: WP_050738313.1 or WP_050741139.1

45. Ferrochelatase (FCLT), EC 4.99.1.1
   Fe2+ + Protoporphyrin -> 2 H+ + Protoheme  (cytosol)

46. Protoporphyrinogen oxidase (anaerobic) (PPPGO3), EC 1.3.3.4
   3 Fumarate + Protoporphyrinogen IX -> Protoporphyrin + 3 Succinate  (cytosol)
   Genes: WP_050741139.1

47. O-Phospho-4-hydroxy-L-threonine:2-oxoglutarate aminotransferase (OHPBAT), EC 2.6.1.52
   L-Glutamate + 2-Oxo-3-hydroxy-4-phosphobutanoate <-> 2-Oxoglutarate + O-Phospho-4-hydroxy-L-threonine  (cytosol)
   Genes: WP_050739012.1

48. 4-Hydroxy-L-threonine synthase (4HTHRS), EC 4.2.3.1
   H2O + O-Phospho-4-hydroxy-L-threonine -> 4-Hydroxy-L-threonine + Phosphate  (cytosol)
   Genes: WP_083439383.1

49. 4-Hydroxy-L-threonine kinase (4HTHRK), EC 2.7.1
   4-Hydroxy-L-threonine + ATP -> ADP + H+ + O-Phospho-4-hydroxy-L-threonine  (cytosol)

50. S-adenosylmethione:2-demthylmenaquinole methyltransferase (menaquinone 8) (AMMQLT8), EC 2.1.1.163
   2-Demethylmenaquinol 8 + S-Adenosyl-L-methionine -> S-Adenosyl-L-homocysteine + H+ + Menaquinol 8  (cytosol)
   Genes: WP_050738525.1 or WP_050741348.1 or WP_050741717.1 or WP_050741806.1

51. 4-amino-2-methyl-5-phosphomethylpyrimidine synthetase (AMPMS2)
   5-amino-1-(5-phospho-D-ribosyl)imidazole + H2O + NAD+ -> 4-Amino-2-methyl-5-phosphomethylpyrimidine + 2 Formate + 3 H+ + NADH  (cytosol)
   Genes: WP_050738503.1

52. Phosphomethylpyrimidine kinase (PMPK), EC 2.7.4.7
   4-Amino-2-methyl-5-phosphomethylpyrimidine + ATP -> 2-Methyl-4-amino-5-hydroxymethylpyrimidine diphosphate + ADP  (cytosol)
   Genes: WP_050738558.1

53. 5-amino-6-(5-phosphoribosylamino)uracil reductase (APRAUR), EC 1.1.1.193
   5-Amino-6-(5'-phosphoribosylamino)uracil + H+ + NADPH -> 5-Amino-6-(5'-phosphoribitylamino)uracil + NADP+  (cytosol)
   Genes: WP_050740079.1

54. Pyrimidine phosphatase (PMDPHT), EC 3.1.3.-
   5-Amino-6-(5'-phosphoribitylamino)uracil + H2O -> 4-(1-D-Ribitylamino)-5-aminouracil + Phosphate  (cytosol)

55. Riboflavin synthase (RBFSa), EC 2.5.1.78
   4-(1-D-Ribitylamino)-5-aminouracil + 3,4-dihydroxy-2-butanone 4-phosphate -> 6,7-Dimethyl-8-(1-D-ribityl)lumazine + 2 H2O + Phosphate  (cytosol)
   Genes: WP_050740082.1 or (WP_050740080.1 and WP_050740082.1)

56. Riboflavin synthase (RBFSb), EC 2.5.1.9
   2 6,7-Dimethyl-8-(1-D-ribityl)lumazine -> 4-(1-D-Ribitylamino)-5-aminouracil + Riboflavin  (cytosol)
   Genes: WP_050740080.1 and WP_050740082.1

57. Flavin reductase (FLVR), EC 1.5.1.41
   H+ + NADPH + Riboflavin -> NADP+ + Reduced riboflavin  (cytosol)
   Genes: WP_083439395.1

58. Flavin reductase (NAD) (FLVRx), EC 1.5.1.41
   H+ + NADH + Riboflavin -> NAD+ + Reduced riboflavin  (cytosol)
   Genes: WP_083439395.1

59. Riboflavin kinase (RBFK), EC 2.7.1.26
   ATP + Riboflavin -> ADP + FMN + H+  (cytosol)
   Genes: WP_050740392.1

60. FMN adenylyltransferase (FMNAT), EC 2.7.7.2
   ATP + FMN + H+ -> FAD + Diphosphate  (cytosol)
   Genes: WP_050740392.1

61. FMN reductase (FMNRx), EC 1.5.1.42
   FMN + H+ + NADH -> Reduced FMN + NAD+  (cytosol)
   Genes: WP_050741495.1 or WP_050741776.1

62. FMN reductase (FMNRx2), EC 1.5.1.39
   FMN + H+ + NADPH -> Reduced FMN + NADP+  (cytosol)
   Genes: WP_050741495.1

63. Aspartate 1-decarboxylase (ASP1DC), EC 4.1.1.15
   L-Aspartate + H+ -> Beta-Alanine + CO2  (cytosol)
   Genes: WP_050740443.1

64. Pantothenate synthase (PANTS), EC 6.3.2.1
   Beta-Alanine + ATP + (R)-Pantoate -> AMP + H+ + (R)-Pantothenate + Diphosphate  (cytosol)
   Genes: WP_050740442.1

65. Pantothenate kinase (PNTK), EC 2.7.1.33
   ATP + (R)-Pantothenate -> D-4'-Phosphopantothenate + ADP + H+  (cytosol)
   Genes: WP_050738665.1

66. Phosphopantothenate-cysteine ligase (PPNCL2), EC 6.3.2.5
   D-4'-Phosphopantothenate + CTP + L-Cysteine -> N-((R)-4-Phosphopantothenoyl)-L-cysteine + CMP + H+ + Diphosphate  (cytosol)
   Genes: WP_050739198.1 or WP_083439529.1

67. Phosphopantothenoylcysteine decarboxylase (PPCDC), EC 4.1.1.36
   N-((R)-4-Phosphopantothenoyl)-L-cysteine + H+ -> CO2 + Pantetheine 4'-phosphate  (cytosol)
   Genes: WP_050739198.1 or WP_083439529.1

68. Pantetheine-phosphate adenylyltransferase (PTPATi), EC 2.7.7.3
   ATP + H+ + Pantetheine 4'-phosphate -> Dephospho-CoA + Diphosphate  (cytosol)
   Genes: WP_050740782.1

69. Dephospho-CoA kinase (DPCOAK), EC 2.7.1.24
   ATP + Dephospho-CoA -> ADP + CoA + H+  (cytosol)
   Genes: WP_050740795.1

70. L-aspartate oxidase (ASPO6), EC 1.4.3.16
   L-Aspartate + O2 -> H+ + Hydrogen peroxide + Iminoaspartate  (cytosol)

71. Quinolinate synthase (QULNS), EC 2.5.1.72
   Dihydroxyacetone phosphate + Iminoaspartate -> 2 H2O + Phosphate + Quinolinate  (cytosol)
   Genes: WP_050738514.1

72. Nicotinate-nucleotide diphosphorylase (carboxylating) (NNDPR), EC 2.4.2.19
   2 H+ + 5-Phospho-alpha-D-ribose 1-diphosphate + Quinolinate -> CO2 + Nicotinate D-ribonucleotide + Diphosphate  (cytosol)
   Genes: WP_050738473.1 or WP_050738512.1

73. Biotin synthase (BTS3r), EC 2.8.1.6
   Dethiobiotin + 2 Sulfur <-> Biotin + Hydrogen sulfide  (cytosol)
   Genes: WP_050739016.1

74. Cyclic pyranopterin monophosphate synthase (CPMPS), EC 4.1.99.18
   GTP + H2O -> Cyclic pyranopterin monophosphate + Diphosphate  (cytosol)
   Genes: (WP_050738617.1 and WP_050739167.1) or (WP_050739166.1 and WP_050739167.1)

75. Molybdopterin synthase (MPTS)
   Cyclic pyranopterin monophosphate + Cu2+ + 2 MoaD Protein with thiocarboxylate -> 5 H+ + 2 MoaD Protein with carboxylate + Molybdopterin  (cytosol)

76. Molybdopterin synthase sulfurylase (MPTSS)
   ATP + H+ + MoaD Protein with carboxylate -> MoaD Protein with bound AMP + Diphosphate  (cytosol)
   Genes: WP_050739162.1 or WP_050741876.1

77. MoaD sulfuration (nadh, assumed) (MOADSUx)
   IscS with bound sulfur + MoaD Protein with bound AMP + NADH -> AMP + IscS sulfur acceptor protein + MoaD Protein with thiocarboxylate + NAD+  (cytosol)

78. ISC Cysteine desulfuration (ICYSDS)
   L-Cysteine + IscS sulfur acceptor protein -> L-Alanine + IscS with bound sulfur  (cytosol)
   Genes: WP_050738728.1

79. ISC [2Fe-2S] regeneration (I2FE2SR)
   [2Fe-1S] desulfurated iron-sulfur cluster + IscS with bound sulfur + IscU scaffold protein -> 4 H+ + IscS sulfur acceptor protein + IscU with bound [2Fe-2S] cluster  (cytosol)
   Genes: WP_050738728.1 and WP_050738729.1

80. ISC [2Fe-2S] Synthesis II (I2FE2SS2)
   FADH2 + 2 Fe2+ + 2 IscS with bound sulfur + IscU with bound [2Fe-2S] cluster -> FAD + 6 H+ + 2 IscS sulfur acceptor protein + IscU with two bound [2Fe-2S] clusters  (cytosol)
   Genes: WP_050738728.1 and WP_050738729.1

81. ISC [4Fe-4S] Reduction (I4FE4SR)
   FADH2 + 2 H+ + IscU with two bound [2Fe-2S] clusters -> FAD + IscU with bound [4Fe-4S] cluster  (cytosol)
   Genes: WP_050738729.1 or (WP_050738728.1 and WP_050738729.1)

82. ISC [4Fe-4S] Transfer (I4FE4ST)
   4 H+ + IscU with bound [4Fe-4S] cluster -> [4Fe-4S] iron-sulfur cluster + IscU scaffold protein  (cytosol)
   Genes: WP_050738728.1 and WP_050738729.1

83. Lipoate synthase (LIPOS)
   [4Fe-4S] iron-sulfur cluster + 2 S-Adenosyl-L-methionine + H+ + NAD+ + Octanoate (protein bound) -> [2Fe-2S] iron-sulfur cluster + 2 5'-Deoxyadenosine + 2 Fe2+ + Lipoate (protein bound) + 2 L-Methionine + NADH  (cytosol)

84. Biotin synthase (BTS5)
   [2Fe-2S] iron-sulfur cluster + S-Adenosyl-L-methionine + Dethiobiotin -> [2Fe-1S] desulfurated iron-sulfur cluster + Biotin + 5'-Deoxyadenosine + H+ + L-Methionine  (cytosol)

85. 5'-deoxyadenosine nuclosidase (5DOAN)
   5'-Deoxyadenosine + H2O -> 5'-deoxyribose + Adenine  (cytosol)

86. ISC [2Fe-2S] Transfer (I2FE2ST)
   4 H+ + IscU with bound [2Fe-2S] cluster -> [2Fe-2S] iron-sulfur cluster + IscU scaffold protein  (cytosol)
   Genes: WP_050738728.1 and WP_050738729.1

87. Molybdopterin adenylyltransferase (MPTAT), EC 2.7.7.75
   ATP + H+ + Molybdopterin -> Adenylated molybdopterin + Diphosphate  (cytosol)
   Genes: WP_050739161.1

88. Bis-molybdenum cofactor synthase (BMOCOS)
   Molybdenum cofactor + Adenylated molybdopterin -> AMP + Bis-molybdenum cofactor + Cu2+  (cytosol)
   Genes: WP_050738557.1

89. Bis-molybdopterin guanine dinucleotide synthase (single GDP) (BMOGDS1)
   Bis-molybdenum cofactor + GTP + H+ -> Bis-molybdopterin mono-guanine dinucleotide + Diphosphate  (cytosol)
   Genes: WP_083439355.1 or WP_083439357.1

90. Bis-molybdopterin guanine dinucleotide synthase (BMOGDS2)
   Bis-molybdopterin mono-guanine dinucleotide + GTP + H+ -> Bis-molybdopterin guanine dinucleotide + Diphosphate  (cytosol)
   Genes: WP_083439355.1 or WP_083439357.1

91. Molybdenum cofactor synthase (MOCOS)
   2 H+ + Molybdate + Adenylated molybdopterin -> AMP + Cu2+ + H2O + Molybdenum cofactor  (cytosol)
   Genes: WP_050738557.1

92. 3,4-Dihydroxy-2-butanone-4-phosphate synthase (DB4PS), EC 4.1.99.12
   D-Ribulose 5-phosphate -> 3,4-dihydroxy-2-butanone 4-phosphate + Formate + H+  (cytosol)
   Genes: WP_050740081.1

93. Erythrose 4-phosphate dehydrogenase (E4PD), EC 1.2.1.72
   D-Erythrose 4-phosphate + H2O + NAD+ <-> 4-Phospho-D-erythronate + 2 H+ + NADH  (cytosol)

94. Erythronate 4-phosphate (4per) dehydrogenase (PERD), EC 1.1.1.290
   4-Phospho-D-erythronate + NAD+ <-> H+ + NADH + 2-Oxo-3-hydroxy-4-phosphobutanoate  (cytosol)

95. GDP diphosphokinase (GDPDPK), EC 2.7.6.5
   ATP + GDP -> AMP + H+ + Guanosine 3',5'-bis(diphosphate)  (cytosol)
   Genes: WP_050739928.1 or WP_050741373.1

96. Guanosine-3',5'-bis(diphosphate) 3'-diphosphatase (PPGPPDP), EC 3.1.7.2
   H2O + Guanosine 3',5'-bis(diphosphate) -> GDP + Diphosphate  (cytosol)
   Genes: WP_050738640.1 or WP_050741373.1

97. GTP cyclohydrolase I (GTPCI), EC 3.5.4.16
   GTP + H2O -> 2-Amino-4-hydroxy-6-(erythro-1,2,3-trihydroxypropyl)dihydropteridine triphosphate + Formate + H+  (cytosol)
   Genes: WP_050738518.1 or WP_050739640.1

98. Dihydroneopterin triphosphate pyrophosphatase (DNTPPA), EC 3.6.1.67
   2-Amino-4-hydroxy-6-(erythro-1,2,3-trihydroxypropyl)dihydropteridine triphosphate + H2O -> Dihydroneopterin monophosphate + H+ + Diphosphate  (cytosol)
   Genes: WP_050740887.1

99. Dihydroneopterin monophosphate dephosphorylase (DNMPPA), EC 3.6.1.-
   Dihydroneopterin monophosphate + H2O -> Dihydroneopterin + Phosphate  (cytosol)
   Genes: WP_050738388.1 or WP_050740887.1 or WP_050741594.1

100. GTP diphosphokinase (GTPDPK), EC 2.7.6.5
   ATP + GTP -> AMP + Guanosine 3'-diphosphate 5'-triphosphate + H+  (cytosol)
   Genes: WP_050738640.1 or WP_050739928.1 or WP_050741399.1

101. Guanosine 3'-diphosphate 5'-triphosphate 3'-diphosphatase (GDPTPDP), EC 3.1.7.2
   Guanosine 3'-diphosphate 5'-triphosphate + H2O -> GTP + Diphosphate  (cytosol)
   Genes: WP_050741373.1

102. Hydroxyethylthiazole kinase (HETZK), EC 2.7.1.50
   4-Methyl-5-(2-hydroxyethyl)-thiazole + ATP -> 4-Methyl-5-(2-phosphoethyl)-thiazole + ADP + H+  (cytosol)
   Genes: WP_050738561.1

103. Hydroxymethylpyrimidine kinase (ATP) (HMPK1), EC 2.7.1.49
   4-Amino-5-hydroxymethyl-2-methylpyrimidine + ATP -> 4-Amino-2-methyl-5-phosphomethylpyrimidine + ADP + H+  (cytosol)
   Genes: WP_050738558.1

104. Lipoyl(octanoyl) transferase (LIPOCT)
   H+ + Octanoyl-ACP (n-C8:0ACP) -> Acyl carrier protein + Octanoate (protein bound)  (cytosol)
   Genes: WP_050739843.1

105. 3-methyl-2-oxobutanoate hydroxymethyltransferase (MOHMT), EC 2.1.2.11
   3-Methyl-2-oxobutanoate + H2O + 5,10-Methylenetetrahydrofolate -> 2-Dehydropantoate + 5,6,7,8-Tetrahydrofolate  (cytosol)
   Genes: WP_050739046.1 or WP_050740441.1

106. 2-dehydropantoate 2-reductase (DPR), EC 1.1.1.169
   2-Dehydropantoate + H+ + NADPH -> NADP+ + (R)-Pantoate  (cytosol)
   Genes: WP_050739137.1 or WP_050739743.1 or WP_050741128.1

107. NAD diphosphatase (NADDP), EC 3.6.1.9
   H2O + NAD+ -> AMP + 2 H+ + NMN  (cytosol)
   Genes: WP_050738772.1

108. Nicotinamide-nucleotide adenylyltransferase (NMNAT), EC 2.7.7.18
   ATP + H+ + NMN -> NAD+ + Diphosphate  (cytosol)
   Genes: WP_050741177.1

109. NAD kinase (NADK), EC 2.7.1.23
   ATP + NAD+ -> ADP + H+ + NADP+  (cytosol)
   Genes: WP_050738360.1

110. NAD synthase (nh3) (NADS1), EC 6.3.1.5
   ATP + Deamino-NAD+ + Ammonium -> AMP + H+ + NAD+ + Diphosphate  (cytosol)
   Genes: WP_050738671.1 or WP_050738777.1 or WP_050741455.1

111. Nicotinamidase (NNAM), EC 3.5.1.19
   H2O + Nicotinamide -> Nicotinate + Ammonium  (cytosol)
   Genes: WP_050741282.1 or WP_050741432.1

112. Naphthoate synthase (NPHS), EC 4.1.3.36
   O-Succinylbenzoyl-CoA -> CoA + 1,4-Dihydroxy-2-naphthoate  (cytosol)

113. Octanoate non-lipoylated apo domain ligase (OCTNLL)
   ATP + H+ + Octanoate (n-C8:0) -> AMP + Octanoate (protein bound) + Diphosphate  (cytosol)
   Genes: WP_050739273.1